Organism: Arabidopsis thaliana
Source: MapMan bin assignment (Mercator4 X4, Ensembl Plants 39)

Genes assigned to this bin (4):
- AT5G20160 (Ribosomal protein L7Ae/L30e/S12e/Gadd45 family protein)
- AT5G08180 (Ribosomal protein L7Ae/L30e/S12e/Gadd45 family protein)
- AT4G22380 (Ribosomal protein L7Ae/L30e/S12e/Gadd45 family protein)
- AT4G12600 (Ribosomal protein L7Ae/L30e/S12e/Gadd45 family protein)

MapMan bin: RNA processing > RNA splicing > U2-type-intron-specific major spliceosome > U4/U6 small nuclear ribonucleoprotein particle (snRNP) > NHP2L1/SNU13 snRNP component
Identifier: 16.4.1.3.4
Parent bin: RNA processing > RNA splicing > U2-type-intron-specific major spliceosome > U4/U6 small nuclear ribonucleoprotein particle (snRNP)
